Glutathione metabolism - Neisseria weaveri
KEGG pathway nwe00480
Organism: Neisseria weaveri (Prokaryotes > Bacteria > Betaproteobacteria > Neisseria)
The steps and any description are KEGG's general ones. This genome's genes are matched to them by orthology.
Class: Metabolism > Metabolism of other amino acids

## Glutathione biosynthesis, glutamate => glutathione (module M00118, complete in this genome)
(1) L-Glutamate => gamma-L-Glutamyl-L-cysteine. ATP + L-Glutamate + L-Cysteine <=> ADP + Orthophosphate + gamma-L-Glutamyl-L-cysteine (R00894, EC 6.3.2.2). Catalysed by glutamate---cysteine ligase: SAMEA3174300_0600.
(2) gamma-L-Glutamyl-L-cysteine => Glutathione. ATP + gamma-L-Glutamyl-L-cysteine + Glycine <=> ADP + Orthophosphate + Glutathione (R00497, EC 6.3.2.3). Catalysed by glutathione synthase: gshB (SAMEA3174300_0447).

## Further reactions
5-Oxoproline => L-Glutamate. ATP + 5-Oxoproline + 2 H2O <=> ADP + Orthophosphate + L-Glutamate (R00251, EC 3.5.2.9). Catalysed by 5-oxoprolinase (ATP-hydrolysing) subunit A: SAMEA3174300_1357; 5-oxoprolinase (ATP-hydrolysing) subunit B: kipI (SAMEA3174300_1355); 5-oxoprolinase (ATP-hydrolysing) subunit C: SAMEA3174300_1356.
Cys-Gly => Glycine + L-Cysteine. Cys-Gly + H2O <=> L-Cysteine + Glycine (R00899, EC 3.4.11.1, 3.4.11.2). Catalysed by leucyl aminopeptidase: pepA (SAMEA3174300_0132); aminopeptidase N: pepN (SAMEA3174300_1288).
R-S-Cysteinylglycine => S-Substituted L-cysteine + Glycine. R-S-Cysteinylglycine + H2O <=> S-Substituted L-cysteine + Glycine (R04951, EC 3.4.11.1, 3.4.11.2). Catalysed by leucyl aminopeptidase: pepA; aminopeptidase N: pepN.
Glutathione => Glutathione disulfide. 2 Glutathione + ROOH <=> Glutathione disulfide + H2O + ROH (R12578, EC 1.11.1.27). Catalysed by glutathione-dependent peroxiredoxin: SAMEA3174300_1370.
NADP+ => NADPH. Isocitrate + NADP+ <=> 2-Oxoglutarate + CO2 + NADPH + H+ (R00267, EC 1.1.1.42). Catalysed by isocitrate dehydrogenase: icd (SAMEA3174300_0418).
NADP+ => NADPH. 6-Phospho-D-gluconate + NADP+ <=> D-Ribulose 5-phosphate + CO2 + NADPH + H+ (R01528, EC 1.1.1.44). Catalysed by 6-phosphogluconate dehydrogenase: yqjI (SAMEA3174300_1762).
NADP+ => NADPH. beta-D-Glucose 6-phosphate + NADP+ <=> D-Glucono-1,5-lactone 6-phosphate + NADPH + H+ (R02736, EC 1.1.1.363, 1.1.1.49). Catalysed by glucose-6-phosphate 1-dehydrogenase: zwf (SAMEA3174300_0207).
Putrescine => Spermidine. S-Adenosylmethioninamine + Putrescine <=> 5'-Methylthioadenosine + Spermidine (R01920, EC 2.5.1.16). Catalysed by spermidine synthase: speE (SAMEA3174300_1063).
Cadaverine => Aminopropylcadaverine. S-Adenosylmethioninamine + Cadaverine <=> 5'-Methylthioadenosine + Aminopropylcadaverine (R08359, EC 2.5.1.16). Catalysed by spermidine synthase: speE.

## Modules complete in this genome
Glutathione biosynthesis, glutamate => glutathione (M00118)
